Cell cycle > cytokinesis > phragmoplast disassembly > Katanin ATP-dependent microtubule severing complex
Arabidopsis thaliana, MapMan bin assignment (Mercator4 X4, Ensembl Plants 39)

Identifier: 13.4.4.2
Parent bin: Cell cycle > cytokinesis > phragmoplast disassembly
Child terms with annotated genes: Cell cycle > cytokinesis > phragmoplast disassembly > Katanin ATP-dependent microtubule severing complex > regulatory component (4)

Cell cycle > cytokinesis > phragmoplast disassembly > Katanin ATP-dependent microtubule severing complex > regulatory component (4):
- DWA3 (Transducin/WD40 repeat-like superfamily protein)
- AT5G08390 (Transducin/WD40 repeat-like superfamily protein)
- AT1G11160 (Transducin/WD40 repeat-like superfamily protein)
- AT5G23430 (Transducin/WD40 repeat-like superfamily protein)
